Organism: Sorghum bicolor
Source: PlantRegMap
Method: promoter scan with the factor's binding motif, no further support

Genes with the motif in their promoter (128):
Sobic.001G041900, Sobic.001G108600, Sobic.001G109400, Sobic.001G114600, Sobic.001G114900, Sobic.001G158200, Sobic.001G250000, Sobic.001G252200, Sobic.001G272100, Sobic.001G274600, Sobic.001G283500, Sobic.001G300100, Sobic.001G339000, Sobic.001G396900, Sobic.001G404500, Sobic.001G428600, Sobic.001G440500, Sobic.001G443700, Sobic.001G469200, Sobic.001G469600, Sobic.001G472400, Sobic.001G540200, Sobic.002G004100, Sobic.002G100832, Sobic.002G130500,
Sobic.002G131000, Sobic.002G133700, Sobic.002G134200, Sobic.002G135500, Sobic.002G135700, Sobic.002G158300, Sobic.002G172800, Sobic.002G207000, Sobic.002G222500, Sobic.002G268450, Sobic.002G280200, Sobic.002G290600, Sobic.002G301000, Sobic.002G348900, Sobic.002G354800, Sobic.002G356400, Sobic.002G356500, Sobic.002G383000, Sobic.003G009200, Sobic.003G020800, Sobic.003G114500, Sobic.003G164100, Sobic.003G171400, Sobic.003G190900, Sobic.003G231300,
Sobic.003G290500, Sobic.003G307100, Sobic.003G331300, Sobic.003G344800, Sobic.003G358400, Sobic.003G382700, Sobic.003G389200, Sobic.003G402400, Sobic.004G008100, Sobic.004G043400, Sobic.004G129700, Sobic.004G130001, Sobic.004G135200, Sobic.004G149500, Sobic.004G180500, Sobic.004G191100, Sobic.004G217200, Sobic.004G228400, Sobic.004G254900, Sobic.004G265000, Sobic.004G306400, Sobic.004G313100, Sobic.004G342200, Sobic.004G349500, Sobic.005G004800,
Sobic.005G007700, Sobic.005G034600, Sobic.005G037700, Sobic.005G043000, Sobic.005G065500, Sobic.005G067200, Sobic.005G150250, Sobic.005G160300, Sobic.005G202600, Sobic.006G053400, Sobic.006G070032, Sobic.006G086100, Sobic.006G090400, Sobic.006G095600, Sobic.006G149800, Sobic.006G173000, Sobic.006G208700, Sobic.006G251200, Sobic.006G274000, Sobic.007G003500, Sobic.007G007000, Sobic.007G051400, Sobic.007G085001, Sobic.007G101500, Sobic.007G107000,
Sobic.007G128400, Sobic.007G169000, Sobic.007G188001, Sobic.007G205100, Sobic.007G223400, Sobic.008G005200, Sobic.008G039800, Sobic.008G055432, Sobic.008G113900, Sobic.009G073100, Sobic.009G080500, Sobic.009G121150, Sobic.009G138900, Sobic.009G198000, Sobic.009G247500, Sobic.010G009800, Sobic.010G014850, Sobic.010G034800, Sobic.010G045400, Sobic.010G101350, Sobic.010G144900, Sobic.010G174400, Sobic.010G199500, Sobic.010G210700, Sobic.010G214400,
Sobic.010G249800, Sobic.010G275300, Sobic.K033000

Regulon: Sobic.002G257900 targets
